MapMan bin: Protein homeostasis > ubiquitin-proteasome system > N-degron pathways > Arg/N-degron pathway > N-terminal modification
Species: Magnolia biondii
Database: MapMan bin assignment (PLAZA 5.0)
Identifier: 19.2.1.2.1
Parent bin: Protein homeostasis > ubiquitin-proteasome system > N-degron pathways > Arg/N-degron pathway
Child terms with annotated genes: Protein homeostasis > ubiquitin-proteasome system > N-degron pathways > Arg/N-degron pathway > N-terminal modification > cysteine oxidase (PCO) (9); Protein homeostasis > ubiquitin-proteasome system > N-degron pathways > Arg/N-degron pathway > N-terminal modification > arginyl-tRNA-protein transferase (ATE) (1); Protein homeostasis > ubiquitin-proteasome system > N-degron pathways > Arg/N-degron pathway > N-terminal modification > Nt-glutamine amidase (NTAQ) (1); Protein homeostasis > ubiquitin-proteasome system > N-degron pathways > Arg/N-degron pathway > N-terminal modification > Nt-asparagine amidase (NTAN) (1)

Protein homeostasis > ubiquitin-proteasome system > N-degron pathways > Arg/N-degron pathway > N-terminal modification > cysteine oxidase (PCO) (9):
MBI14_g23870_MAGBIO, MBI11_g23649_MAGBIO, MBI14_g44938_MAGBIO, MBI14_g41635_MAGBIO, MBI01_g12900_MAGBIO, MBI14_g38784_MAGBIO, MBI07_g09565_MAGBIO, MBI02_g33234_MAGBIO, MBI14_g33802_MAGBIO

Protein homeostasis > ubiquitin-proteasome system > N-degron pathways > Arg/N-degron pathway > N-terminal modification > arginyl-tRNA-protein transferase (ATE) (1):
- MBI05_g34496_MAGBIO

Protein homeostasis > ubiquitin-proteasome system > N-degron pathways > Arg/N-degron pathway > N-terminal modification > Nt-glutamine amidase (NTAQ) (1):
MBI17_g01631_MAGBIO

Protein homeostasis > ubiquitin-proteasome system > N-degron pathways > Arg/N-degron pathway > N-terminal modification > Nt-asparagine amidase (NTAN) (1):
- MBI04_g33895_MAGBIO
